Pathway: Signaling pathways regulating pluripotency of stem cells - Dasypus novemcinctus (nine-banded armadillo)
KEGG pathway dnm04550
Organism: Dasypus novemcinctus (nine-banded armadillo) (Eukaryotes > Animals > Mammals > other Eutheria)
Derived from the reference map by orthology, which does not show that the pathway is active here.
Class: Cellular Processes > Cellular community - eukaryotes

Pluripotent stem cells (PSCs) are basic cells with an indefinite self-renewal capacity and the potential to generate all the cell types of the three germinal layers. The types of PSCs known to date include embryonic stem (ES) and induced pluripotent stem (iPS) cells. ES cells are derived from the inner cell mass (ICM) of blastocyst-stage embryos. iPS cells are generated by reprogramming somatic cells back to pluripotent state with defined reprogramming factors, Oct4, Sox2, Klf4 and c-Myc (also known as Yamanaka factors). PSCs including ES cells and iPS cells are categorized into two groups by their morphology, gene expression profile and external signal dependence. Conventional mouse-type ES/iPS cells are called 'naive state' cells. They are mainly maintained under the control of LIF and BMP signaling. On the other hand, human-type ES/iPS cells, which are in need of Activin and FGF signaling, are termed 'primed state'. However, these signaling pathways converge towards the activation of a core transcriptional network that is similar in both groups and involves OCt4, Nanog and Sox2. The three transcription factors and their downstream target genes coordinately promote self-renewal and pluripotency.

## Interactions and regulation (reference wiring, genes placed by orthology)
  Key: -> activation, -| inhibition, => induced expression, =| repressed expression, --- binding, -+- dissociation, ..> indirect effect, -/- lost interaction, ... state change.
  LIF -> LIFR/IL6ST
  LIFR/IL6ST -> JAK1/JAK2/JAK3; GRB2; PIK3CB group (PIK3CB, PIK3CD, PIK3CA, PIK3R3, PIK3R2, PIK3R1)
  PIK3CB group -> AKT2/AKT3/AKT1 (indirect effect)
  GRB2 -> MAP2K1/MAP2K2 (indirect effect)
  MAP2K1/MAP2K2 -> MAPK1/MAPK3 (phosphorylation)
  MAPK1/MAPK3 -| TBX3
  TBX3 => NANOG/101411487 [NANOG]
  NANOG/101411487 [NANOG] => POU5F1
  POU5F1 => SOX2
  SOX2 => NANOG/101411487 [NANOG]
  JAK1/JAK2/JAK3 -> STAT3
  STAT3 => KLF4/101439576 [KLF4]; MYC
  KLF4/101439576 [KLF4] => SOX2
  INHBC/INHBE -> ACVR1B group (ACVR1B, ACVR1C, ACVR2A, ACVR2B)
  ACVR1B group -> SMAD2/SMAD3
  NODAL -> ACVR1B group
  BMP4 -> BMPR1A group (BMPR1A, BMPR1B, ACVR1, BMPR2)
  BMPR1A group -> SMAD1/SMAD9/SMAD5
  BMPR1A group -| MAPK1/MAPK3; MAPK12 group (MAPK12, MAPK11, MAPK14, MAPK13) (indirect effect)
  SMAD1/SMAD9/SMAD5 => ID1/ID2/ID3
  SMAD1/SMAD9/SMAD5 --- SMAD4
  WNT1 group (WNT1, WNT2, WNT2B, WNT3, WNT3A, WNT4, WNT5A, WNT5B, WNT6, WNT7A, WNT8A, WNT8B, WNT9A, WNT9B, WNT10B, WNT10A, WNT11, WNT16) -> FZD2 group (FZD2, FZD3, FZD4, FZD8, FZD5, FZD6, FZD7, FZD1, FZD10, FZD9)
  FZD2 group -> DVL1/DVL3/DVL2
  DVL1/DVL3/DVL2 -| GSK3B
  GSK3B -| CTNNB1 (phosphorylation)
  CTNNB1 -| TCF3
  TCF3 =| ESRRB
  the complex of APC2/APC + AXIN1/AXIN2 + CTNNB1 -> TCF7
  SMAD2/SMAD3 --- SMAD4
  FGF2 -> FGFR1 group (FGFR1, FGFR2, FGFR3, FGFR4)
  FGFR1 group -> HRAS group (HRAS, KRAS, NRAS, 101414240 [NRAS]); PIK3CB group
  HRAS group -> RAF1
  RAF1 -> MAP2K1/MAP2K2 (phosphorylation)
  IGF1 -> IGF1R
  IGF1R -> PIK3CB group
  WNT1 group -> FZD2 group
  GSK3B -| MYC (phosphorylation)

## Genes
  WNT2 (101432213): protein Wnt-2 precursor [K00182]
  WNT2B (101436827): protein Wnt-2b [K00182]
  WNT3 (101416017): proto-oncogene Wnt-3 [K00312]
  WNT3A (101447314): protein Wnt-3a [K00312]
  WNT4 (101425823): protein Wnt-4 [K00408]
  WNT5A (101413304): protein Wnt-5a isoform X1 [K00444]
  WNT5B (101441152): protein Wnt-5b [K00444]
  WNT6 (101415471): protein Wnt-6 [K00445]
  WNT7A (101428728): wingless-type MMTV integration site family, member 7 [K00572]
  WNT8A (101419396): protein Wnt-8a [K00714]
  WNT8B (101427420): protein Wnt-8b [K00714]
  PIK3CB (101426945): phosphatidylinositol 4,5-bisphosphate 3-kinase catalytic subunit beta isoform [K00922; EC 2.7.1.153]
  PIK3CD (101443761): phosphatidylinositol 4,5-bisphosphate 3-kinase catalytic subunit delta isoform isoform X1 [K00922; EC 2.7.1.153]
  PIK3CA (101444276): phosphatidylinositol 4,5-bisphosphate 3-kinase catalytic subunit alpha isoform [K00922; EC 2.7.1.153]
  WNT9A (101412391): LOW QUALITY PROTEIN: protein Wnt-9a [K01064]
  WNT9B (101444123): protein Wnt-9b [K01064]
  WNT10B (101430685): protein Wnt-10b isoform X2 [K01357]
  WNT10A (101435527): protein Wnt-10a [K01357]
  WNT11 (101443001): protein Wnt-11 isoform X3 [K01384]
  WNT16 (101415111): protein Wnt-16 [K01558]
  APC2 (101412070): adenomatous polyposis coli protein 2 [K02085]
  APC (101415427): adenomatous polyposis coli protein [K02085]
  CTNNB1 (101418767): catenin beta-1 [K02105]
  AXIN1 (101411463): axin-1 [K02157]
  FZD2 (101443748): LOW QUALITY PROTEIN: frizzled-2 [K02235]
  FZD3 (101417966): frizzled-3 [K02329]
  DVL1 (101411225): segment polarity protein dishevelled homolog DVL-1 [K02353]
  DVL3 (101435196): segment polarity protein dishevelled homolog DVL-3 isoform X1 [K02353]
  DVL2 (101439692): LOW QUALITY PROTEIN: segment polarity protein dishevelled homolog DVL-2 [K02353]
  FZD4 (101431024): LOW QUALITY PROTEIN: frizzled-4 [K02354]
  FZD8 (101434005): LOW QUALITY PROTEIN: frizzled-8 [K02375]
  FZD5 (101436426): frizzled-5 [K02375]
  FZD6 (101426088): frizzled-6 [K02376]
  FZD7 (101422116): frizzled-7 [K02432]
  FZD1 (101426543): frizzled-1 [K02432]
  TCF7 (101411457): LOW QUALITY PROTEIN: transcription factor 7 [K02620]
  PIK3R3 (101423744): phosphatidylinositol 3-kinase regulatory subunit gamma [K02649]
  PIK3R2 (101433347): phosphatidylinositol 3-kinase regulatory subunit beta [K02649]
  PIK3R1 (101435351): phosphatidylinositol 3-kinase regulatory subunit alpha isoform X1 [K02649]
  HRAS (101419480): GTPase HRas isoform X1 [K02833]
  FZD10 (101429184): frizzled-10 [K02842]
  FZD9 (101437790): frizzled-9 [K02842]
  GSK3B (101417330): glycogen synthase kinase-3 beta isoform X1 [K03083; EC 2.7.11.26]
  WNT1 (101431125): proto-oncogene Wnt-1 [K03209]
  FGFR1 (101427669): fibroblast growth factor receptor 1 isoform X3 [K04362; EC 2.7.10.1]
  GRB2 (101422156): growth factor receptor-bound protein 2 [K04364]
  RAF1 (101421211): RAF proto-oncogene serine/threonine-protein kinase isoform X1 [K04366; EC 2.7.11.1]
  MAP2K1 (101435268): dual specificity mitogen-activated protein kinase kinase 1 isoform X1 [K04368; EC 2.7.12.2]
  MAP2K2 (101420546): mitogen-activated protein kinase kinase 2 [K04369; EC 2.7.12.2]
  MAPK1 (101430570): mitogen-activated protein kinase 1 [K04371; EC 2.7.11.24]
  MAPK3 (101435742): mitogen-activated protein kinase 3 [K04371; EC 2.7.11.24]
  MYC (101411312): myc proto-oncogene protein isoform X1 [K04377]
  AXIN2 (101412476): axin-2 isoform X1 [K04385]
  MAPK12 (101415496): mitogen-activated protein kinase 12 isoform X2 [K04441; EC 2.7.11.24]
  MAPK11 (101416217): mitogen-activated protein kinase 11 isoform X1 [K04441; EC 2.7.11.24]
  MAPK14 (101425795): mitogen-activated protein kinase 14 isoform X1 [K04441; EC 2.7.11.24]
  MAPK13 (101426841): mitogen-activated protein kinase 13 isoform X2 [K04441; EC 2.7.11.24]
  JAK2 (101416389): tyrosine-protein kinase JAK2 [K04447; EC 2.7.10.2]
  AKT2 (101419022): RAC-beta serine/threonine-protein kinase isoform X1 [K04456; EC 2.7.11.1]
  AKT3 (101428799): RAC-gamma serine/threonine-protein kinase isoform X1 [K04456; EC 2.7.11.1]
  AKT1 (101445813): RAC-alpha serine/threonine-protein kinase [K04456; EC 2.7.11.1]
  SMAD2 (101429090): mothers against decapentaplegic homolog 2 [K04500]
  SMAD4 (101427870): mothers against decapentaplegic homolog 4 [K04501]
  BMP4 (101420561): bone morphogenetic protein 4 isoform X1 [K04662]
  NODAL (101431773): nodal homolog [K04666]
  101419110: left-right determination factor [K04668]
  ACVR2A (101438319): activin receptor type-2A [K04670; EC 2.7.11.30]
  BMPR2 (101431096): bone morphogenetic protein receptor type-2 [K04671; EC 2.7.11.30]
  BMPR1A (101424233): bone morphogenetic protein receptor type-1A [K04673; EC 2.7.11.30]
  ACVR1 (101427782): activin receptor type-1 [K04675; EC 2.7.11.30]
  SMAD1 (101430914): mothers against decapentaplegic homolog 1 [K04676]
  SMAD9 (101435965): LOW QUALITY PROTEIN: mothers against decapentaplegic homolog 9 [K04676]
  ID1 (101426734): LOW QUALITY PROTEIN: DNA-binding protein inhibitor ID-1 [K04680]
  STAT3 (101444225): signal transducer and activator of transcription 3 isoform X1 [K04692]
  LIFR (101412697): leukemia inhibitory factor receptor [K05058]
  IL6ST (101441436): interleukin-6 receptor subunit beta [K05060]
  IGF1R (101416767): insulin-like growth factor 1 receptor [K05087; EC 2.7.10.1]
  FGFR2 (101412269): fibroblast growth factor receptor 2 isoform X1 [K05093; EC 2.7.10.1]
  FGFR3 (101428113): fibroblast growth factor receptor 3 isoform X1 [K05094; EC 2.7.10.1]
  FGFR4 (101426561): fibroblast growth factor receptor 4 [K05095; EC 2.7.10.1]
  LIF (101416454): leukemia inhibitory factor [K05419]
  IGF1 (101440893): insulin-like growth factor I isoform X1 [K05459]
  KRAS (101412233): GTPase KRas isoform X4 [K07827]
  101414240: LOW QUALITY PROTEIN: GTPase NRas-like [K07828]
  NRAS (101430817): GTPase NRas [K07828]
  ONECUT1 (101419708): hepatocyte nuclear factor 6 [K08026]
  PAX6 (101438315): paired box protein Pax-6 isoform X1 [K08031]
  ESRRB (101421338): steroid hormone receptor ERR2 isoform X2 [K08553]
  TCF3 (101444066): LOW QUALITY PROTEIN: transcription factor E2-alpha-like [K09063]
  HAND1 (101435512): heart- and neural crest derivatives-expressed protein 1 isoform X1 [K09071]
  NEUROG1 (101439132): neurogenin-1 [K09081]
  REST (101433509): RE1-silencing transcription factor [K09222]
  HOXA1 (101414753): homeobox protein Hox-A1 isoform X1 [K09301]
  HOXD1 (101418448): homeobox protein Hox-D1 [K09301]
  HOXB1 (101419105): homeobox protein Hox-B1 [K09301]
  OTX1 (101433094): homeobox protein OTX1 isoform X1 [K09326]
  HESX1 (101424816): homeobox expressed in ES cells 1 [K09354]
  POU5F1 (101427273): POU domain, class 5, transcription factor 1 [K09367]
  ISL1 (101414626): insulin gene enhancer protein ISL-1 [K09370]
  ZFHX3 (101423690): zinc finger homeobox protein 3 [K09378]
  101411487: putative homeobox protein NANOGP8 [K10164]
  NANOG (101412880): homeobox protein NANOG isoform X2 [K10164]
  TBX3 (101410743): T-box transcription factor TBX3 isoform X1 [K10177]
  RIF1 (101440542): telomere-associated protein RIF1 [K11138]
  JAK1 (101432776): LOW QUALITY PROTEIN: tyrosine-protein kinase JAK1 [K11217; EC 2.7.10.2]
  JAK3 (101430345): Janus kinase 3 [K11218; EC 2.7.10.2]
  KAT6A (101411674): histone acetyltransferase KAT6A [K11305; EC 2.3.1.48]
  SETDB1 (101437951): histone-lysine N-methyltransferase SETDB1 isoform X1 [K11421; EC 2.1.1.366]
  BMI1 (101420336): polycomb complex protein BMI-1 [K11459]
  PCGF2 (101416226): LOW QUALITY PROTEIN: polycomb group RING finger protein 2 [K11460]
  PCGF6 (101421066): polycomb group RING finger protein 6 isoform X2 [K11470]
  JARID2 (101423794): LOW QUALITY PROTEIN: protein Jumonji [K11478]
  PCGF1 (101426436): polycomb group RING finger protein 1 [K11487]
  PCGF3 (101445794): polycomb group RING finger protein 3 isoform X3 [K11488]
  PCGF5 (101426913): polycomb group RING finger protein 5 isoform X1 [K11489]
  ACVR1B (101410737): activin receptor type-1B isoform X1 [K13567; EC 2.7.11.30]
  ACVR1C (101438535): activin receptor type-1C [K13568; EC 2.7.11.30]
  BMPR1B (101423411): bone morphogenetic protein receptor type-1B [K13578; EC 2.7.11.30]
  ACVR2B (101424622): activin receptor type-2B isoform X1 [K13596; EC 2.7.11.30]
  SMARCAD1 (101418991): SWI/SNF-related matrix-associated actin-dependent regulator of chromatin subfamily A containing DEAD/H box 1 [K14439; EC 5.6.2.-]
  MEIS1 (101415455): homeobox protein Meis1 isoform X1 [K15613]
  SMAD5 (101447477): mothers against decapentaplegic homolog 5 [K16790]
  SOX2 (101447425): transcription factor SOX-2 [K16796]
  ID2 (101413185): DNA-binding protein inhibitor ID-2 [K17693]
  ID3 (101414279): DNA-binding protein inhibitor ID-3 [K17694]
  KLF4 (101419229): Krueppel-like factor 4 isoform X1 [K17846]
  101439576: Krueppel-like factor 4 [K17846]
  MYF5 (101433596): myogenic factor 5 [K18484]
  ZIC3 (101415880): zinc finger protein ZIC 3 isoform X1 [K18487]
  DLX5 (101415220): homeobox protein DLX-5 [K18489]
  ESX1 (101439888): homeobox protein ESX1 [K18491]
  LHX5 (101433405): LIM\/homeobox protein Lhx5 [K18493]
  FGF2 (101423570): fibroblast growth factor 2 [K18497]
  SKIL (101430981): LOW QUALITY PROTEIN: ski-like protein [K18499]
  INHBC (101429388): inhibin beta C chain isoform X1 [K22688]
  INHBE (101435208): LOW QUALITY PROTEIN: inhibin beta E chain [K22689]
  SMAD3 (101447050): mothers against decapentaplegic homolog 3 isoform X2 [K23605]
